L-proline degradation into L-glutamate in Calidifontibacillus erzurumensis

Class: Amino-acid degradation. Proteins placed by automatic annotation (unreviewed entries).

Sub-pathway: L-glutamate from L-proline
Step 1 of 2: proline dehydrogenase (EC 1.5.5.2). Genes: HR057_12240 (A0A8J8KD04)
  L-proline + a quinone = (S)-1-pyrroline-5-carboxylate + a quinol + H(+) [RHEA:23784]
Step 2 of 2: L-glutamate gamma-semialdehyde dehydrogenase (EC 1.2.1.88). Genes: pruA (HR057_09335, A0A8J8KBT8)
  L-glutamate 5-semialdehyde + NAD(+) + H2O = L-glutamate + NADH + 2 H(+) [RHEA:30235]
